A KEGG organism pathway
Organism: Tenacibaculum mesophilum (Prokaryotes > Bacteria > Bacteroidota > Tenacibaculum)
Projected from a reference pathway through KEGG orthologs, so not all of it need apply to this organism.
Only part of this genome's gene assignments is listed here.

[Reactions]
* 3-Hydroxy-3-(4-methylpent-3-en-1-yl)glutaryl-CoA => 7-Methyl-3-oxo-6-octenoyl-CoA. 3-Hydroxy-3-(4-methylpent-3-en-1-yl)glutaryl-CoA <=> 7-Methyl-3-oxo-6-octenoyl-CoA + Acetate (R08090, EC 4.1.3.4). Catalysed by hydroxymethylglutaryl-CoA lyase: F9Y86_01455.
* 7-Methyl-3-oxo-6-octenoyl-CoA => 5-Methylhex-4-enoyl-CoA. 7-Methyl-3-oxo-6-octenoyl-CoA + CoA <=> 5-Methylhex-4-enoyl-CoA + Acetyl-CoA (R08091, EC 2.3.1.16). Catalysed by acetyl-CoA acyltransferase: F9Y86_04175.
* 5-Methyl-3-oxo-4-hexenoyl-CoA => 3-Methylcrotonyl-CoA. 5-Methyl-3-oxo-4-hexenoyl-CoA + CoA <=> 3-Methylcrotonyl-CoA + Acetyl-CoA (R08095, EC 2.3.1.16). Catalysed by acetyl-CoA acyltransferase: F9Y86_04175.

Name of this pathway: Pinene, camphor and geraniol degradation - Tenacibaculum mesophilum
KEGG pathway tmp00907
Class: Metabolism > Metabolism of terpenoids and polyketides
